EMBL GEMs Staphylococcus massiliensis CCUG 55927: Valine, leucine, and isoleucine metabolism
Organism: Staphylococcus massiliensis CCUG 55927
16 reactions and 10 genes.
The model file names no subsystems; reactions are grouped by the subsystem or pathway that their identifiers have in BiGG, VMH, KEGG or MetaCyc, so a group may be only a fragment of its pathway.

- H+ + 2 Pyruvate => (S)-2-Acetolactate + CO2 in the cytosol. Acetolactate synthase (EC 2.2.1.6), no gene assigned.
- (R)-2,3-Dihydroxy-3-methylbutanoate => 3-Methyl-2-oxobutanoate + H2O in the cytosol. Dihydroxy-acid dehydratase (2,3-dihydroxy-3-methylbutanoate) (EC 4.2.1.9), encoded by WP_017176852.1.
- 3-Methyl-2-oxobutanoate + Acetyl-CoA + H2O => 3-Carboxy-3-hydroxy-4-methylpentanoate + Coenzyme A + H+ in the cytosol. 2-isopropylmalate synthase (EC 2.3.3.13), encoded by WP_009384289.1.
- 2-Isopropylmaleate + H2O <=> 3-Carboxy-3-hydroxy-4-methylpentanoate in the cytosol. 2-isopropylmalate hydratase (EC 4.2.1.33), encoded by WP_009384293.1 and WP_009384295.1.
- H2O + Nicotinamide adenine dinucleotide + L-Valine <=> 3-Methyl-2-oxobutanoate + H+ + Nicotinamide adenine dinucleotide - reduced + Ammonium in the cytosol. Valine dehydrogenase (EC 1.4.1.23, 1.4.1.9), encoded by WP_009382232.1.
- 2-Oxoglutarate + L-Valine <=> 3-Methyl-2-oxobutanoate + L-Glutamate in the cytosol. Valine transaminase (EC 2.6.1.6), encoded by WP_009383858.1 or WP_009384076.1.
- 2-Oxoglutarate + L-Isoleucine <=> (S)-3-Methyl-2-oxopentanoate + L-Glutamate in the cytosol. Isoleucine transaminase (EC 2.6.1.42), encoded by WP_009383858.1 or WP_009384076.1.
- 2-Oxoglutarate + L-Leucine <=> 4-Methyl-2-oxopentanoate + L-Glutamate in the cytosol. Leucine transaminase (EC 2.6.1.67), encoded by WP_009383858.1 or WP_009384076.1.
- H2O + L-Leucine + Nicotinamide adenine dinucleotide <=> 4-Methyl-2-oxopentanoate + H+ + Nicotinamide adenine dinucleotide - reduced + Ammonium in the cytosol. L leucine dehydrogenase (EC 1.4.1.9), encoded by WP_009382232.1.
- 3-Carboxy-2-hydroxy-4-methylpentanoate + Nicotinamide adenine dinucleotide => 3-Carboxy-4-methyl-2-oxopentanoate + H+ + Nicotinamide adenine dinucleotide - reduced in the cytosol. 3-isopropylmalate dehydrogenase (EC 1.1.1.85), encoded by WP_009384291.1.
- 3-Carboxy-4-methyl-2-oxopentanoate + H+ => 4-Methyl-2-oxopentanoate + CO2 in the cytosol. 2-Oxo-4-methyl-3-carboxypentanoate decarboxylation (EC 1.1.1.85), encoded by WP_009384291.1 (can also be spontaneous).
- 3-Carboxy-2-hydroxy-4-methylpentanoate <=> 2-Isopropylmaleate + H2O in the cytosol. 3-isopropylmalate dehydratase (EC 4.2.1.33), encoded by WP_009384293.1 and WP_009384295.1.
- L-Threonine => 2-Oxobutanoate + Ammonium in the cytosol. L-threonine deaminase (EC 4.3.1.19), encoded by WP_009384296.1.
- 2-Oxobutanoate + H+ + Pyruvate => (S)-2-Aceto-2-hydroxybutanoate + CO2 in the cytosol. 2-aceto-2-hydroxybutanoate synthase (EC 2.2.1.6), no gene assigned.
- (S)-2-Aceto-2-hydroxybutanoate + H+ + Nicotinamide adenine dinucleotide phosphate - reduced <=> (R)-2,3-Dihydroxy-3-methylpentanoate + Nicotinamide adenine dinucleotide phosphate in the cytosol. Ketol-acid reductoisomerase (2-Acetolactate) (EC 1.1.1.86), encoded by WP_009384287.1.
- (R)-2,3-Dihydroxy-3-methylpentanoate => (S)-3-Methyl-2-oxopentanoate + H2O in the cytosol. Dihydroxy-acid dehydratase (2,3-dihydroxy-3-methylpentanoate) (EC 4.2.1.9), encoded by WP_017176852.1.